One subsystem of Path2Models BMID000000142730, a genome-scale metabolic model of Synergistetes bacterium SGP1: 12 reactions and 11 genes.
The model assigns no subsystems; reactions are grouped by the KEGG pathway of their KEGG reaction, so a group may be only a fragment of its pathway. Arrows are two-way because the pipeline did not curate directions.

reaction | equation | compartment | EC | gene rule | PMID
(R)-Methylmalonyl-CoA CoA-carbonylmutase | succinyl-CoA(5-) <=> (R)-methylmalonyl-CoA(5-) | intracellular | 5.4.99.2 | SY1_20260 | -
Methylmalonyl-CoA epimerase | (R)-methylmalonyl-CoA(5-) <=> (S)-methylmalonyl-CoA(5-) | intracellular | 5.1.99.1 | SY1_13600 | -
L-Isoleucine:oxygen oxidoreductase (deaminating) | H2O + L-isoleucine zwitterion + dioxygen <=> NH4(+) + hydrogen peroxide + (S)-3-methyl-2-oxovalerate | intracellular | 1.4.3.2 | SY1_08100 or SY1_18380 | -
L-Isoleucine:2-oxoglutarate aminotransferase | 2-oxoglutarate + L-isoleucine zwitterion <=> (S)-3-methyl-2-oxovalerate + L-glutamate | intracellular | 2.6.1.42, 2.6.1.67 | SY1_08100 or SY1_18380 | -
R07603 | 2 H(+) + (S)-3-methyl-2-oxovalerate + Thiamine diphosphate <=> CO(2) + 2-Methyl-1-hydroxybutyl-TPP | intracellular | 1.2.4.4 | SY1_22540 | -
R07604 | H(+) + [Dihydrolipoyllysine-residue (2-methylpropanoyl)transferase] S-(2-methylbutanoyl)dihydrolipoyllysine + Thiamine diphosphate <=> 2-Methyl-1-hydroxybutyl-TPP + Enzyme N6-(lipoyl)lysine | intracellular | 1.2.4.4 | SY1_22540 | -
enzyme N6-(dihydrolipoyl)lysine:NAD+ oxidoreductase | H(+) + NADH(2-) + Enzyme N6-(lipoyl)lysine <=> dihydrolipoylprotein + NAD(+) | intracellular | 1.8.1.4 | SY1_22540 or SY1_13290 or SY1_13300 or SY1_19360 or SY1_19370 or SY1_19380 or SY1_19390 | -
(S)-2-methylbutanoyl-CoA:enzyme N6-(dihydrolipoyl)lysine S-(2-methylbutanoyl)transferase | dihydrolipoylprotein + 2-methylbutanoyl-CoA <=> CoA + [Dihydrolipoyllysine-residue (2-methylpropanoyl)transferase] S-(2-methylbutanoyl)dihydrolipoyllysine | intracellular | 2.3.1.168 | SY1_22540 | -
L-leucine:NAD+ oxidoreductase (deaminating) | H(+) + NADH(2-) + NH4(+) + 4-methyl-2-oxopentanoate <=> L-leucine zwitterion + H2O + NAD(+) | intracellular | 1.4.1.9 | SY1_08100 or SY1_18380 | -
L-Leucine:2-oxoglutarate aminotransferase | 4-methyl-2-oxopentanoate + L-glutamate <=> L-leucine zwitterion + 2-oxoglutarate | intracellular | 2.6.1.42, 2.6.1.6, 2.6.1.67 | SY1_08100 or SY1_18380 | -
L-Valine:2-oxoglutarate aminotransferase | 3-methyl-2-oxobutanoate + L-glutamate <=> L-valine zwitterion + 2-oxoglutarate | intracellular | 2.6.1.42, 2.6.1.6 | SY1_08100 or SY1_18380 | -
L-Valine:NAD+ oxidoreductase(deaminating) | H(+) + NADH(2-) + NH4(+) + 3-methyl-2-oxobutanoate <=> L-valine zwitterion + H2O + NAD(+) | intracellular | 1.4.1.23, 1.4.1.9 | SY1_08100 or SY1_18380 | -

Genes: SY1_22540, SY1_13290, SY1_13300, SY1_19360, SY1_19370, SY1_19380, SY1_19390, SY1_08100, SY1_18380, SY1_20260, SY1_13600

Subsystem: Valine, leucine and isoleucine degradation